Oxidative phosphorylation in Campylobacter mucosalis CCUG 21559

Class: Energy metabolism. Proteins placed by automatic annotation (unreviewed entries).

Member: cytochrome-c oxidase (EC 7.1.1.9). Genes: ccoN (CMUC_0756, A0A6G5QFR5)
  4 Fe(II)-[cytochrome c] + O2 + 8 H(+)(in) = 4 Fe(III)-[cytochrome c] + 2 H2O + 4 H(+)(out) [RHEA:11436]
Other members. Genes: ccoP (CMUC_0759, A0A6G5QGC8)
